Organism: Turneriella parva DSM 21527. Proteins placed by automatic annotation (unreviewed entries).

Sub-pathway: S-adenosyl-L-methionine from L-methionine
Step 1 of 1: methionine adenosyltransferase (EC 2.5.1.6). Genes: metK (Turpa_2261, I4B6J9)
  L-methionine + ATP + H2O = S-adenosyl-L-methionine + phosphate + diphosphate [RHEA:21080]

Pathway: S-adenosyl-L-methionine biosynthesis (amino-acid biosynthesis) in Turneriella parva DSM 21527.
